Organism: Haloglomus irregulare. Proteins placed by automatic annotation (unreviewed entries).

Member: purine-nucleoside phosphorylase (EC 2.4.2.1). Genes: mtnP (DP107_01815, A0A554NF62)
  a purine D-ribonucleoside + phosphate = a purine nucleobase + alpha-D-ribose 1-phosphate [RHEA:19805]

Pathway: purine nucleoside salvage (purine metabolism) in Haloglomus irregulare.
